A KEGG organism pathway
Organism: Labrys sp. KNU-23 (Prokaryotes > Bacteria > Alphaproteobacteria > Labrys)
Projected from a reference pathway through KEGG orthologs, so not all of it need apply to this organism.

[Reaction sequence 1]
1) UDP-glucose => UDP-glucuronate. UDP-glucose + H2O + 2 NAD+ <=> UDP-glucuronate + 2 NADH + 2 H+ (R00286, EC 1.1.1.22). Catalysed by UDPglucose 6-dehydrogenase: FZC33_19460.
2) UDP-glucuronate <=> UDP-D-galacturonate (R01385, EC 5.1.3.6). Catalysed by UDP-glucuronate 4-epimerase: FZC33_15700.

[Further reactions]
  L-Gulonate <=> L-Gulono-1,4-lactone. L-Gulono-1,4-lactone + H2O <=> L-Gulonate (R02933, EC 3.1.1.17). Catalysed by gluconolactonase: FZC33_05660, FZC33_24550.
  L-Galactose => L-Galactono-1,4-lactone. L-Galactose + NAD+ <=> L-Galactono-1,4-lactone + NADH + H+ (R07675, EC 1.1.1.122). Catalysed by D-threo-aldose 1-dehydrogenase: FZC33_02890, FZC33_17510, FZC33_12100, FZC33_22320.
  D-Glucuronolactone <=> D-Glucarate. D-Glucuronolactone + NAD+ + 2 H2O <=> D-Glucarate + NADH + H+ (R02957, EC 1.2.1.3). Catalysed by aldehyde dehydrogenase (NAD+): FZC33_08650, FZC33_13405, FZC33_15510, FZC33_16595, FZC33_20195.
  D-Glucarate <=> 5-Dehydro-4-deoxy-D-glucarate. D-Glucarate <=> 5-Dehydro-4-deoxy-D-glucarate + H2O (R02752, EC 4.2.1.40). Catalysed by glucarate dehydratase: FZC33_32425, FZC33_23600.
  2,5-Dioxopentanoate <=> 2-Oxoglutarate. 2,5-Dioxopentanoate + NADP+ + H2O <=> 2-Oxoglutarate + NADPH + H+ (R00264, EC 1.2.1.26, 1.2.1.3). Catalysed by aldehyde dehydrogenase (NAD+): FZC33_08650, FZC33_13405, FZC33_15510, FZC33_16595, FZC33_20195; 2,5-dioxopentanoate dehydrogenase: FZC33_04650, FZC33_06910.
  5-Dehydro-4-deoxy-D-glucarate <=> 2-Hydroxy-3-oxopropanoate + Pyruvate. 5-Dehydro-4-deoxy-D-glucarate <=> Pyruvate + 2-Hydroxy-3-oxopropanoate (R02754, EC 4.1.2.20). Catalysed by 2-dehydro-3-deoxyglucarate aldolase: FZC33_01135.
  2-Hydroxy-3-oxopropanoate + Pyruvate <=> 2-Dehydro-3-deoxy-D-glucarate (R03277, EC 4.1.2.20). Catalysed by 2-dehydro-3-deoxyglucarate aldolase: FZC33_01135.
  D-Glucarate <=> 2-Dehydro-3-deoxy-D-glucarate. D-Glucarate <=> 2-Dehydro-3-deoxy-D-glucarate + H2O (R08056, EC 4.2.1.40). Catalysed by glucarate dehydratase: FZC33_32425, FZC33_23600.
  D-Galacturonate => D-Galactaro-1,5-lactone. D-Galacturonate + NAD+ <=> D-Galactaro-1,5-lactone + NADH + H+ (R10841, EC 1.1.1.203). Catalysed by uronate dehydrogenase: FZC33_01225.
  D-Galactaro-1,4-lactone <=> 5-Dehydro-4-deoxy-D-glucarate (R10847, EC 5.5.1.27). Catalysed by D-galactarolactone cycloisomerase: FZC33_19190.
  3-Dehydro-L-gulonate => 3-Dehydro-L-gulonate 6-phosphate. 3-Dehydro-L-gulonate + ATP <=> 3-Dehydro-L-gulonate 6-phosphate + ADP (R07127, EC 2.7.1.53). Catalysed by L-xylulokinase: FZC33_03395, FZC33_23470.

Name of this pathway: Ascorbate and aldarate metabolism - Labrys sp. KNU-23
KEGG pathway lne00053
Class: Metabolism > Carbohydrate metabolism

[Modules complete in this genome]
  UDP-GlcA/GalA biosynthesis, UDP-Glc => UDP-GlcA => UDP-GalA (M00999)
